Organism: Gopherus evgoodei. Proteins placed by automatic annotation (unreviewed entries).

Sub-pathway: creatine from L-arginine and glycine
Step 1 of 2: glycine amidinotransferase (EC 2.1.4.1). Genes: GATM (A0A8C4Y332)
  L-arginine + glycine = guanidinoacetate + L-ornithine [RHEA:13201]

Pathway: creatine biosynthesis (amine and polyamine biosynthesis) in Gopherus evgoodei.
